Monobactam biosynthesis - Faecalibacterium duncaniae A2165
KEGG pathway fpra00261
Organism: Faecalibacterium duncaniae A2165 (Prokaryotes > Bacteria > Clostridia > Faecalibacterium)
The steps and any description are KEGG's general ones. This genome's genes are matched to them by orthology.
Class: Metabolism > Biosynthesis of other secondary metabolites

Monobactams are beta-lactam antibiotics containing a monocyclic beta-lactam nucleus, which is structurally different from penicillin and cephalosporin core structures with another fused ring. This diagram shows biosynthesis of nocardicin A, a naturally occurring monobactam, via the pentapeptide formed by condensation of L-4-hydroxyphenylglycine (L-pHPG), L-arginine and L-serine. Other naturally occurring monobactams are also shown but the biosynthetic pathway is not yet fully characterized. Sulfazecin and other 3-aminomonobactamic acid derivatives are derived from serine or threonine, and tabtoxinine-beta-lactam is a phytotoxin. Aztreonam, a synthetic monobactam originally isolated as SQ 26,180 from Chromobacterium violaceum, is the first clinically used monobactam.

Reactions
- L-Aspartate => 4-Phospho-L-aspartate. ATP + L-Aspartate <=> ADP + 4-Phospho-L-aspartate (R00480, EC 2.7.2.4). Catalysed by aspartate kinase: CG447_02560.
- Pyruvate + L-Aspartate 4-semialdehyde => (2S,4S)-4-Hydroxy-2,3,4,5-tetrahydrodipicolinate. L-Aspartate 4-semialdehyde + Pyruvate <=> (2S,4S)-4-Hydroxy-2,3,4,5-tetrahydrodipicolinate + H2O (R10147, EC 4.3.3.7). Catalysed by 4-hydroxy-tetrahydrodipicolinate synthase: CG447_01315.
- (2S,4S)-4-Hydroxy-2,3,4,5-tetrahydrodipicolinate => 2,3,4,5-Tetrahydrodipicolinate. 2,3,4,5-Tetrahydrodipicolinate + NAD+ + H2O <=> (2S,4S)-4-Hydroxy-2,3,4,5-tetrahydrodipicolinate + NADH + H+ (R04198, EC 1.17.1.8). Catalysed by 4-hydroxy-tetrahydrodipicolinate reductase: CG447_01320.
- (2S,4S)-4-Hydroxy-2,3,4,5-tetrahydrodipicolinate => 2,3,4,5-Tetrahydrodipicolinate. 2,3,4,5-Tetrahydrodipicolinate + NADP+ + H2O <=> (2S,4S)-4-Hydroxy-2,3,4,5-tetrahydrodipicolinate + NADPH + H+ (R04199, EC 1.17.1.8). Catalysed by 4-hydroxy-tetrahydrodipicolinate reductase: CG447_01320.
- (S)-4-Hydroxymandelate => 4-Hydroxyphenylglyoxylate. (S)-4-Hydroxymandelate + Oxygen <=> 4-Hydroxyphenylglyoxylate + Hydrogen peroxide (R06633, EC 1.1.3.46). Catalysed by 4-hydroxymandelate oxidase: CG447_04040.

Other genes on the map
- asd (CG447_01310): aspartate-semialdehyde dehydrogenase [K00133; EC 1.2.1.11]
